Clusters of the STRING functional association network
Organism: Capsicum annuum
Each line gives the genes, then the name.

T459_03214, T459_31194, T459_05532, T459_33652, T459_11200, T459_13736, T459_14830 -> Mixed, incl. Procambium histogenesis, and Protein C2-DOMAIN ABA-RELATED
T459_22272, T459_13840, T459_06976, T459_13336, T459_12459, T459_18408, T459_29995, T459_28940, T459_26554, T459_23492, T459_16355, T459_11805, T459_08265, T459_09977, T459_00513, T459_02670 -> Mixed, incl. Fluoride transmembrane transport, and DHHC palmitoyltransferase
T459_22272, T459_06976, T459_12459, T459_29995, T459_11805, T459_02670 -> Fluoride transmembrane transport, and DHHC palmitoyltransferase
T459_13336, T459_18408, T459_28940, T459_16355, T459_08265, T459_09977, T459_00513 -> Mixed, incl. STI1/HOP, DP domain, and Zinc-binding domain, present in Dystrophin, CREB-binding protein.
T459_01592, T459_21531, T459_23656, T459_02952, T459_24629, T459_24701, T459_28038, T459_25080, T459_24697, T459_28251, T459_30266, T459_17384, T459_20783, T459_07004, T459_15425, T459_15546, T459_34142, T459_21073, T459_30326, T459_25459, T459_23953, T459_23954, T459_17228, T459_17411, T459_15545, T459_07192, T459_07200 -> Mixed, incl. TMEM14 family, and Pepsin-like domain, plant
T459_02952, T459_24629, T459_24701, T459_28038, T459_25080, T459_30266, T459_20783, T459_15425, T459_15546, T459_21073, T459_30326, T459_25459, T459_23953, T459_23954, T459_17411, T459_15545, T459_07192, T459_07200 -> Pepsin-like domain, plant, and Peptidyl-threonine dephosphorylation
T459_02952, T459_28038, T459_30266, T459_20783, T459_15546, T459_30326, T459_25459, T459_23953, T459_17411, T459_15545, T459_07192 -> Mixed, incl. Pepsin-like domain, plant, and Fatty acid transmembrane transporter activity
T459_28038, T459_30266, T459_20783, T459_30326, T459_17411, T459_07192 -> Mixed, incl. Fatty acid transmembrane transporter activity, and Pepsin-like domain, plant
T459_24629, T459_24701, T459_25080, T459_21073, T459_07200 -> Multicellular organismal movement, and Peptidyl-threonine dephosphorylation
T459_01592, T459_23656, T459_24697, T459_28251, T459_17384, T459_34142, T459_17228 -> TMEM14 family, and Domain of unknown function DUF4149
T459_23506, T459_32189, T459_33568, T459_11714, T459_26816, T459_31403, T459_31446, T459_00335, T459_04555, T459_06588, T459_10122, T459_07249, T459_12296, T459_11866, T459_16616, T459_16533, T459_18197, T459_18432, T459_33057, T459_33055, T459_32759, T459_32190, T459_29980, T459_30117, T459_31501, T459_25266, T459_25267, T459_26317, T459_22360, T459_22934, T459_23239, T459_23385, T459_24000, T459_24020, T459_19326, T459_19855, T459_16824, T459_16977, T459_17170, T459_17625, T459_18140, T459_18193, T459_14523, T459_11568, T459_11654, T459_11838, T459_12186, T459_12278, T459_12351, T459_12636, T459_08651, T459_08746, T459_08987, T459_10909, T459_06584, T459_06768, T459_01538, T459_03059 -> Mixed, incl. Mucilage extrusion from seed coat, and Threonyl/alanyl tRNA synthetase, class II-like, putative editing domain superfamily
T459_23506, T459_11714, T459_31446, T459_06588, T459_07249, T459_16533, T459_18432, T459_32759, T459_29980, T459_30117, T459_25266, T459_25267, T459_26317, T459_22934, T459_24000, T459_24020, T459_19855, T459_16824, T459_17170, T459_17625, T459_11654, T459_12186, T459_12278, T459_12351, T459_12636, T459_08987, T459_10909, T459_06584 -> Mixed, incl. Mucilage extrusion from seed coat, and Chitinase class I
T459_17959, T459_24616, T459_24752, T459_22727, T459_11926 -> Mixed, incl. U3 small nucleolar RNA-associated protein 25, and Helicase superfamily 1/2, ATP-binding domain, DinG/Rad3-type
T459_31446, T459_07249, T459_16533, T459_32759, T459_30117, T459_25266, T459_25267, T459_26317, T459_22934, T459_24000, T459_19855, T459_12636, T459_10909 -> Mixed, incl. Chitinase class I, and TPR repeat-containing thioredoxin TTL1-4
T459_16533, T459_30117, T459_24000, T459_12636, T459_10909 -> TPR repeat-containing thioredoxin TTL1-4, and Nitrate transmembrane transport
T459_23506, T459_11714, T459_06588, T459_18432, T459_29980, T459_24020, T459_17170, T459_17625, T459_11654, T459_12186, T459_12278, T459_12351, T459_08987 -> Response to silver ion, and Mucilage extrusion from seed coat
T459_11714, T459_06588, T459_17625, T459_11654, T459_12186, T459_12351 -> Mucilage extrusion from seed coat, and Glycoside hydrolase, family 35, conserved site
T459_23506, T459_18432, T459_29980, T459_17170, T459_08987 -> Response to silver ion
T459_32189, T459_33568, T459_26816, T459_31403, T459_00335, T459_04555, T459_10122, T459_12296, T459_11866, T459_16616, T459_33057, T459_32190, T459_31501, T459_23239, T459_23385, T459_19326, T459_16977, T459_14523, T459_11568, T459_11838, T459_08651, T459_08746, T459_06768, T459_01538, T459_03059 -> Mixed, incl. Threonyl/alanyl tRNA synthetase, class II-like, putative editing domain superfamily, and Uncharacterised protein family, basic secretory protein
T459_32189, T459_26816, T459_31403, T459_00335, T459_04555, T459_10122, T459_12296, T459_11866, T459_16616, T459_32190, T459_31501, T459_23239, T459_23385, T459_19326, T459_16977, T459_14523, T459_11568, T459_06768, T459_01538, T459_03059 -> Mixed, incl. Uncharacterised protein family, basic secretory protein, and Rdx family
T459_32189, T459_26816, T459_31403, T459_00335, T459_10122, T459_12296, T459_11866, T459_32190, T459_23239, T459_16977, T459_14523, T459_06768 -> Mixed, incl. Uncharacterised protein family, basic secretory protein, and Selenoprotein SelK/SelG
T459_32189, T459_26816, T459_31403, T459_32190, T459_23239, T459_14523 -> Uncharacterised protein family, basic secretory protein, and Serine carboxypeptidases, histidine active site
T459_00335, T459_10122, T459_12296, T459_11866, T459_06768 -> Selenoprotein SelK/SelG, and Rdx family
T459_04555, T459_16616, T459_23385, T459_01538, T459_03059 -> Mixed, incl. Rdx family, and Selenoprotein F/M
T459_06977, T459_04656, T459_34779, T459_00680, T459_20427, T459_35699, T459_35599, T459_35303, T459_35031, T459_34496, T459_33616, T459_29138, T459_27360, T459_27740, T459_28135, T459_28466, T459_25276, T459_26256, T459_22608, T459_21204, T459_18881, T459_19863, T459_20725, T459_16141, T459_16311, T459_16347, T459_16946, T459_17492, T459_17476, T459_14366, T459_14725, T459_14801, T459_11072, T459_12071, T459_12342, T459_08353, T459_08387, T459_08441, T459_08937, T459_09068, T459_09239, T459_09530, T459_04382, T459_04379, T459_04433, T459_04518, T459_04638, T459_04731, T459_05004, T459_00467, T459_00519, T459_00566, T459_01873, T459_02932, T459_03268, T459_03656, T459_03840 -> Mostly uncharacterized, incl. Transcription factor PRE, and Protein glutamine dumper
T459_06977, T459_04656, T459_34779, T459_20427, T459_35699, T459_35599, T459_35303, T459_35031, T459_33616, T459_29138, T459_27360, T459_28135, T459_28466, T459_25276, T459_26256, T459_22608, T459_21204, T459_18881, T459_19863, T459_20725, T459_16141, T459_16311, T459_16347, T459_16946, T459_17476, T459_14366, T459_14725, T459_14801, T459_11072, T459_12071, T459_12342, T459_08353, T459_08387, T459_08441, T459_08937, T459_09239, T459_09530, T459_04382, T459_04379, T459_04433, T459_04638, T459_04731, T459_05004, T459_00467, T459_00519, T459_00566, T459_01873, T459_02932, T459_03268, T459_03656, T459_03840 -> Mostly uncharacterized, incl. Transcription factor PRE, and Protein glutamine dumper
T459_06977, T459_04656, T459_34779, T459_35699, T459_35599, T459_35031, T459_33616, T459_29138, T459_27360, T459_28135, T459_28466, T459_25276, T459_26256, T459_22608, T459_21204, T459_18881, T459_19863, T459_16141, T459_16347, T459_16946, T459_17476, T459_14366, T459_14725, T459_11072, T459_12071, T459_12342, T459_08353, T459_08387, T459_08441, T459_08937, T459_09239, T459_09530, T459_04379, T459_04433, T459_04638, T459_04731, T459_05004, T459_00467, T459_00519, T459_00566, T459_01873, T459_02932, T459_03268, T459_03656, T459_03840 -> Mostly uncharacterized, incl. Transcription factor PRE, and Protein glutamine dumper
T459_04656, T459_34779, T459_35699, T459_29138, T459_27360, T459_28135, T459_28466, T459_25276, T459_26256, T459_22608, T459_18881, T459_19863, T459_16141, T459_16347, T459_16946, T459_17476, T459_14725, T459_11072, T459_12071, T459_08353, T459_08387, T459_09239, T459_04379, T459_04433, T459_04638, T459_04731, T459_05004, T459_00519, T459_01873, T459_02932, T459_03656 -> Mostly uncharacterized, incl. Protein glutamine dumper, and AUX/IAA protein
T459_04656, T459_34779, T459_29138, T459_27360, T459_25276, T459_22608, T459_18881, T459_19863, T459_16347, T459_17476, T459_14725, T459_11072, T459_12071, T459_04433, T459_04638, T459_04731, T459_01873, T459_02932, T459_03656 -> Mostly uncharacterized, incl. Protein glutamine dumper, and Ndr family
T459_04656, T459_34779, T459_27360, T459_25276, T459_22608, T459_18881, T459_19863, T459_16347, T459_14725, T459_12071, T459_04433, T459_04638, T459_04731 -> Mostly uncharacterized, incl. Ndr family, and Transcription factor PRE
T459_34779, T459_25276, T459_22608, T459_19863, T459_16347, T459_04433 -> Mixed, incl. Ndr family, and B-cell receptor-associated protein 29/31
T459_04656, T459_27360, T459_12071, T459_04638, T459_04731 -> Mixed, incl. Transcription factor PRE, and Ninja family
T459_17476, T459_11072, T459_01873, T459_02932, T459_03656 -> Protein glutamine dumper, and AUX/IAA protein
T459_35699, T459_28135, T459_28466, T459_26256, T459_16946, T459_08353, T459_09239, T459_04379 -> Mixed, incl. EF-hand domain pair, and Petal formation-expressed
T459_06977, T459_35599, T459_35031, T459_33616, T459_21204, T459_14366, T459_12342, T459_08441, T459_08937, T459_09530, T459_00467, T459_00566, T459_03268, T459_03840 -> Mostly uncharacterized, incl. Innate immune response activating cell surface receptor signaling pathway, and Transcription factor PRE
T459_21204, T459_14366, T459_12342, T459_08937, T459_09530, T459_00566, T459_03268 -> Mixed, incl. Innate immune response activating cell surface receptor signaling pathway, and Pigment accumulation in tissues
T459_26493, T459_27493, T459_30374, T459_05971, T459_10782, T459_08413, T459_11663, T459_14880, T459_13906, T459_16208, T459_14872, T459_18144, T459_17767, T459_02231, T459_19347, T459_19970, T459_35323, T459_32500, T459_22972, T459_23687, T459_21947, T459_15908, T459_16247, T459_11867, T459_12114, T459_13537, T459_06104, T459_03977 -> mRNA decay by 3 to 5 exoribonuclease, and snRNA catabolic process
T459_35303, T459_20725, T459_16311, T459_14801, T459_04382 -> Mixed, incl. Formin Homology 2 Domain, and Zinc efflux and compartmentalization by the SLC30 family
T459_00680, T459_34496, T459_27740, T459_17492, T459_09068, T459_04518 -> Mixed, incl. Protein of unknown function (DUF642), and Leaf vascular tissue pattern formation
T459_26493, T459_30374, T459_05971, T459_10782, T459_08413, T459_11663, T459_14880, T459_14872, T459_18144, T459_17767, T459_02231, T459_19347, T459_19970, T459_32500, T459_22972, T459_23687, T459_21947, T459_15908, T459_16247, T459_11867, T459_12114, T459_06104, T459_03977 -> Exosome (RNase complex)
